Organism: Panicum hallii
Source: MapMan bin assignment (PLAZA 5.0)

Genes assigned to this bin (2):
- Pahal.3G192400
- Pahal.5G196100

MapMan bin: RNA processing > organelle machinery > pre-mRNA splicing > plastidial RNA splicing > group-II intron splicing > cPTH splicing factor
Identifier: 16.11.4.1.1.10
Parent bin: RNA processing > organelle machinery > pre-mRNA splicing > plastidial RNA splicing > group-II intron splicing
